Organism: Draconibacterium halophilum. Proteins placed by automatic annotation (unreviewed entries).

Member: tRNA-guanosine(34) preQ1 transglycosylase (EC 2.4.2.29). Genes: tgt (G0Q07_05905, A0A6C0RC04)
  7-aminomethyl-7-carbaguanine + guanosine(34) in tRNA = 7-aminomethyl-7-carbaguanosine(34) in tRNA + guanine [RHEA:24104]
Member: S-adenosylmethionine:tRNA ribosyltransferase-isomerase (EC 2.4.99.17). Genes: queA (G0Q07_04300, A0A6C0RB58)
  7-aminomethyl-7-carbaguanosine(34) in tRNA + S-adenosyl-L-methionine = epoxyqueuosine(34) in tRNA + adenine + L-methionine + 2 H(+) [RHEA:32155]

Pathway: tRNA-queuosine biosynthesis (trna modification) in Draconibacterium halophilum.
